AGORA2 Bacteroides clarus ERR2221286: Methionine and cysteine metabolism
Organism: Bacteroides clarus ERR2221286
15 reactions and 17 genes.

- S-Adenosyl-L-homocysteine + H2O ⇌ Adenine + S-Ribosyl-L-homocysteine in the cytosol. S-adenosylhomocysteine nucleosidase reversible (EC 3.2.2.9), encoded by (ERR2221286.contigs.RAST.CDS.3239 or ERR2221286.contigs.RAST.CDS.343) and (ERR2221286.contigs.RAST.CDS.3239 or ERR2221286.contigs.RAST.CDS.343).
- S-Ribosyl-L-homocysteine → 4,5-dihydroxy-2,3-pentanedione + L-homocysteine in the cytosol. S-ribosylhomocysteine cleavage enzyme (EC 4.4.1.21), encoded by ERR2221286.contigs.RAST.CDS.3240.
- O-Acetyl-L-homoserine + Reduced thioredoxin + thiosulfate(2-) ⇌ Acetate + H+ + L-homocysteine + Sulfite + Oxidized thioredoxin in the cytosol. O-Acetyl-L-homoserine acetate-lyase (EC 2.5.1.49), encoded by ERR2221286.contigs.RAST.CDS.1066 or ERR2221286.contigs.RAST.CDS.90.
- O-Acetyl-L-serine + Reduced thioredoxin + thiosulfate(2-) ⇌ Acetate + L-cysteine + H+ + Sulfite + Oxidized thioredoxin in the cytosol. cysteine synthase (Thiosulfate) (EC 2.5.1.47), encoded by ERR2221286.contigs.RAST.CDS.3157 or ERR2221286.contigs.RAST.CDS.297.
- L-cysteine + H2O → Hydrogen sulfide + Ammonium + Pyruvate in the cytosol. Cysteine Desulfhydrase (EC 4.4.1.1), encoded by ERR2221286.contigs.RAST.CDS.2196 or ERR2221286.contigs.RAST.CDS.2897.
- O-Acetyl-L-homoserine + Hydrogen sulfide → Acetate + H+ + L-homocysteine in the cytosol. O-acetylhomoserine (thiol)-lyase (EC 2.5.1.49), encoded by ERR2221286.contigs.RAST.CDS.1066 or ERR2221286.contigs.RAST.CDS.90.
- 5-Methyltetrahydrofolate + L-homocysteine ⇌ H+ + L-methionine + 5,6,7,8-Tetrahydrofolate in the cytosol. 5-MethyltetrahydrofolateL-homocysteine S-methyltransferase (EC 2.1.1.13), encoded by ERR2221286.contigs.RAST.CDS.105 or ERR2221286.contigs.RAST.CDS.1704.
- ATP + H2O + L-methionine → S-Adenosyl-L-methionine + phosphate + Diphosphate in the cytosol. Methionine Adenosyltransferase (EC 2.5.1.6), encoded by ERR2221286.contigs.RAST.CDS.3134.
- L-Methionine Sulfoxide + Reduced thioredoxin ⇌ H2O + L-methionine + Oxidized thioredoxin in the cytosol. L-methionine-S-oxide reductase, reversible (EC 1.8.4.13, 1.8.4.14), encoded by ERR2221286.contigs.RAST.CDS.1085 or ERR2221286.contigs.RAST.CDS.1084.
- O-Acetyl-L-serine + Hydrogen sulfide → Acetate + L-cysteine + H+ in the cytosol. cysteine synthase (EC 2.5.1.47), encoded by ERR2221286.contigs.RAST.CDS.3157 or ERR2221286.contigs.RAST.CDS.297.
- Hydrogen sulfide + O-Succinyl-L-homoserine → H+ + L-homocysteine + Succinate in the cytosol. O-succinylhomoserine lyase (H2S), irreversible (EC 4.2.99.9), encoded by ERR2221286.contigs.RAST.CDS.1066 or ERR2221286.contigs.RAST.CDS.90.
- L-cystathionine + H2O → L-homocysteine + Ammonium + Pyruvate in the cytosol. cystathionine b-lyase (EC 4.4.1.8), encoded by ERR2221286.contigs.RAST.CDS.2196 or ERR2221286.contigs.RAST.CDS.2897.
- L-homoserine + Succinyl-CoA → CoA + O-Succinyl-L-homoserine in the cytosol. homoserine O-succinyltransferase (EC 2.3.1.46), encoded by ERR2221286.contigs.RAST.CDS.416.
- Acetyl-CoA + L-serine → O-Acetyl-L-serine + CoA in the cytosol. Serine acetyltransferase (EC 2.3.1.30), encoded by ERR2221286.contigs.RAST.CDS.3156.
- L-serine → Ammonium + Pyruvate in the cytosol. L-Serine Ammonia-Lyase Ec:4.3.1.17, encoded by ERR2221286.contigs.RAST.CDS.1153 and ERR2221286.contigs.RAST.CDS.1153.

Genes: ERR2221286.contigs.RAST.CDS.3239, ERR2221286.contigs.RAST.CDS.343, ERR2221286.contigs.RAST.CDS.1066, ERR2221286.contigs.RAST.CDS.90, ERR2221286.contigs.RAST.CDS.2196, ERR2221286.contigs.RAST.CDS.2897, ERR2221286.contigs.RAST.CDS.3157, ERR2221286.contigs.RAST.CDS.297, ERR2221286.contigs.RAST.CDS.416, ERR2221286.contigs.RAST.CDS.3134, ERR2221286.contigs.RAST.CDS.1085, ERR2221286.contigs.RAST.CDS.1084, ERR2221286.contigs.RAST.CDS.105, ERR2221286.contigs.RAST.CDS.1704, ERR2221286.contigs.RAST.CDS.3240, ERR2221286.contigs.RAST.CDS.3156, ERR2221286.contigs.RAST.CDS.1153